Organism: Sinomicrobium oceani. Proteins placed by automatic annotation (unreviewed entries).

Sub-pathway: L-histidine from 5-phospho-alpha-D-ribose 1-diphosphate
Step 1 of 9: ATP phosphoribosyltransferase (EC 2.4.2.17). Genes: hisG (SAMN02927921_00336, A0A1K1M2U3)
  1-(5-phospho-beta-D-ribosyl)-ATP + diphosphate = 5-phospho-alpha-D-ribose 1-diphosphate + ATP [RHEA:18473]
Step 3 of 9: phosphoribosyl-AMP cyclohydrolase (EC 3.5.4.19); phosphoribosyl-ATP diphosphatase (EC 3.6.1.31). Genes: hisI (SAMN02927921_00329, A0A1K1M2L4)
  1-(5-phospho-beta-D-ribosyl)-5'-AMP + H2O = 1-(5-phospho-beta-D-ribosyl)-5-[(5-phospho-beta-D-ribosylamino)methylideneamino]imidazole-4-carboxamide [RHEA:20049]
  1-(5-phospho-beta-D-ribosyl)-ATP + H2O = 1-(5-phospho-beta-D-ribosyl)-5'-AMP + diphosphate + H(+) [RHEA:22828]
Step 4 of 9: 1-(5-phosphoribosyl)-5-[(5-phosphoribosylamino)methylideneamino]imidazole-4-carboxamide isomerase (EC 5.3.1.16). Genes: hisA (SAMN02927921_00331, A0A1K1M2P7)
  1-(5-phospho-beta-D-ribosyl)-5-[(5-phospho-beta-D-ribosylamino)methylideneamino]imidazole-4-carboxamide = 5-[(5-phospho-1-deoxy-D-ribulos-1-ylimino)methylamino]-1-(5-phospho-beta-D-ribosyl)imidazole-4-carboxamide [RHEA:15469]
Step 5 of 9: imidazole glycerol-phosphate synthase (EC 4.3.2.10). Genes: hisF (SAMN02927921_00330, A0A1K1M2M3)
  5-[(5-phospho-1-deoxy-D-ribulos-1-ylimino)methylamino]-1-(5-phospho-beta-D-ribosyl)imidazole-4-carboxamide + L-glutamine = D-erythro-1-(imidazol-4-yl)glycerol 3-phosphate + 5-amino-1-(5-phospho-beta-D-ribosyl)imidazole-4-carboxamide + L-glutamate + H(+) [RHEA:24793]
Step 5 of 9: imidazole glycerol-phosphate synthase (EC 4.3.2.10); glutaminase (EC 3.5.1.2). Genes: hisH (SAMN02927921_00332, A0A1K1M5X6)
  5-[(5-phospho-1-deoxy-D-ribulos-1-ylimino)methylamino]-1-(5-phospho-beta-D-ribosyl)imidazole-4-carboxamide + L-glutamine = D-erythro-1-(imidazol-4-yl)glycerol 3-phosphate + 5-amino-1-(5-phospho-beta-D-ribosyl)imidazole-4-carboxamide + L-glutamate + H(+) [RHEA:24793]
  L-glutamine + H2O = L-glutamate + NH4(+) [RHEA:15889]
Step 6 of 9: imidazoleglycerol-phosphate dehydratase (EC 4.2.1.19); histidinol-phosphatase (EC 3.1.3.15). Genes: hisB (SAMN02927921_00333, A0A1K1M5Y3)
  D-erythro-1-(imidazol-4-yl)glycerol 3-phosphate = 3-(imidazol-4-yl)-2-oxopropyl phosphate + H2O [RHEA:11040]
  L-histidinol phosphate + H2O = L-histidinol + phosphate [RHEA:14465]
Step 7 of 9: histidinol-phosphate transaminase (EC 2.6.1.9). Genes: hisC (SAMN02927921_00334, A0A1K1M5Z9)
  L-histidinol phosphate + 2-oxoglutarate = 3-(imidazol-4-yl)-2-oxopropyl phosphate + L-glutamate [RHEA:23744]
Step 9 of 9: histidinol dehydrogenase (EC 1.1.1.23). Genes: hisD (SAMN02927921_00335, A0A1K1M2M8)
  L-histidinol + 2 NAD(+) + H2O = L-histidine + 2 NADH + 3 H(+) [RHEA:20641]

Pathway: L-histidine biosynthesis (amino-acid biosynthesis) in Sinomicrobium oceani.
